Organism: Nonomuraea solani. Proteins placed by automatic annotation (unreviewed entries).

Sub-pathway: L-methionine from S-methyl-5-thio-alpha-D-ribose 1-phosphate
Step 1 of 6: S-methyl-5-thioribose-1-phosphate isomerase (EC 5.3.1.23). Genes: mtnA (SAMN05444920_11571, A0A1H6EQK4)
  5-(methylsulfanyl)-alpha-D-ribose 1-phosphate = 5-(methylsulfanyl)-D-ribulose 1-phosphate [RHEA:19989]

Pathway: L-methionine biosynthesis via salvage pathway (amino-acid biosynthesis) in Nonomuraea solani.
